Organism: Helicobacter winghamensis. Proteins placed by automatic annotation (unreviewed entries).

Sub-pathway: 1-deoxy-D-xylulose 5-phosphate from D-glyceraldehyde 3-phosphate and pyruvate
Step 1 of 1: 1-deoxy-D-xylulose-5-phosphate synthase (EC 2.2.1.7). Genes: dxs (BCM31_02670, A0A2N3PIX4)
  D-glyceraldehyde 3-phosphate + pyruvate + H(+) = 1-deoxy-D-xylulose 5-phosphate + CO2 [RHEA:12605]

Pathway: 1-deoxy-D-xylulose 5-phosphate biosynthesis (metabolic intermediate biosynthesis) in Helicobacter winghamensis.
